Organism: Cordyceps fumosorosea ARSEF 2679. Proteins placed by automatic annotation (unreviewed entries).

Member: tRNA (guanine(46)-N(7))-methyltransferase (EC 2.1.1.33). Genes: TRM8 (ISF_04824, A0A167VSW9)
  guanosine(46) in tRNA + S-adenosyl-L-methionine = N(7)-methylguanosine(46) in tRNA + S-adenosyl-L-homocysteine [RHEA:42708]
Other members. Genes: ISF_09684 (A0A162JE69)

Pathway: N(7)-methylguanine-tRNA biosynthesis (trna modification) in Cordyceps fumosorosea ARSEF 2679.
